# Protein biosynthesis > translation elongation > eEF5 poly-P/G elongation factor activity

Organism: Spirodela polyrhiza
Source: MapMan bin assignment (MapMan store resource 545)

Protein biosynthesis > translation elongation > eEF5 poly-P/G elongation factor activity > poly-P/G elongation factor (eEF5/eIF5A) (3):
spipo9g0018700, spipo3g0105900, spipo24g0008700

Protein biosynthesis > translation elongation > eEF5 poly-P/G elongation factor activity > regulatory eEF5 hypusination (3):
spipo14g0013500, spipo14g0013400, spipo1g0021200

Identifier: 17.4.3
Parent bin: Protein biosynthesis > translation elongation
Child terms with annotated genes: Protein biosynthesis > translation elongation > eEF5 poly-P/G elongation factor activity > poly-P/G elongation factor (eEF5/eIF5A) (3); Protein biosynthesis > translation elongation > eEF5 poly-P/G elongation factor activity > regulatory eEF5 hypusination (3)
